Organism: Mus musculus (translated from human by orthology)

Regulation collected from pathway and interaction resources:
Foxp3 (Forkhead box protein P3) regulates transcription of [this gene product] [HTRIdb; PMID 20554955]

Target: BC031181
Identifier: Q91WE4
Protein name: UPF0729 protein C18orf32 homolog